L-proline degradation into L-glutamate in Delftia acidovorans SPH-1

Class: Amino-acid degradation. Proteins placed by automatic annotation (unreviewed entries).

Sub-pathway: L-glutamate from L-proline
Step 2 of 2: L-glutamate gamma-semialdehyde dehydrogenase (EC 1.2.1.88); proline dehydrogenase (EC 1.5.5.2). Genes: Daci_5941 (A9C1A6)
  L-glutamate 5-semialdehyde + NAD(+) + H2O = L-glutamate + NADH + 2 H(+) [RHEA:30235]
  L-proline + a quinone = (S)-1-pyrroline-5-carboxylate + a quinol + H(+) [RHEA:23784]
